5-phospho-alpha-D-ribose 1-diphosphate biosynthesis in Fluviispira sanaruensis

Class: Metabolic intermediate biosynthesis. Proteins placed by automatic annotation (unreviewed entries).

Sub-pathway: 5-phospho-alpha-D-ribose 1-diphosphate from D-ribose 5-phosphate (route I)
Step 1 of 1: ribose-phosphate diphosphokinase (EC 2.7.6.1). Genes: prs (JCM31447_17920, A0A4P2VNW1)
  D-ribose 5-phosphate + ATP = 5-phospho-alpha-D-ribose 1-diphosphate + AMP + H(+) [RHEA:15609]
